EMBL GEMs Thermus caliditerrae YIM 77777: genome-scale metabolic model of Thermus caliditerrae YIM 77777
Built automatically with CarveMe from the RefSeq genome (Machado et al. 2018, PMID 30192979).

The model has 1276 reactions, 945 metabolites and 578 genes. Metabolites by compartment: cytosol 738, periplasm 116, extracellular space 91.
The model file names no subsystems; reactions are grouped by the subsystem or pathway that their identifiers have in BiGG, VMH, KEGG or MetaCyc, so a group may be only a fragment of its pathway.

Subsystems (reactions, genes):
- Cofactor and Prosthetic Group Biosynthesis: 111, 88
- Glycerophospholipid metabolism: 109, 11
- Exchange and demand reactions: 96, 0
- Cell Envelope Biosynthesis: 93, 29
- Nucleotide Salvage Pathway: 83, 42
- Alternate Carbon Metabolism: 74, 52
- Transport, Inner Membrane: 67, 27
- Membrane Lipid Metabolism: 48, 17
- Transport: 41, 19
- Inorganic Ion Transport and Metabolism: 36, 16
- Arginine and proline metabolism: 32, 33
- Transport, Outer Membrane Porin: 27, 0
- Purine and Pyrimidine Biosynthesis: 24, 21
- Murein Recycling: 21, 8
- Transport, extracellular: 21, 10
- Tyrosine, Tryptophan, and Phenylalanine Metabolism: 21, 23
- Glycolysis / Gluconeogenesis: 20, 33
- Valine, leucine, and isoleucine metabolism: 17, 14
- Methionine Metabolism: 14, 8
- Citric Acid Cycle: 13, 16
- Reactions with no subsystem: 13, 10
- Threonine and Lysine Metabolism: 12, 13
- Vitamins and Cofactor Biosynthesis: 11, 10
- Glycine and Serine Metabolism: 10, 10
- Cysteine Metabolism: 10, 7
- Oxidative Phosphorylation: 10, 17
- Amino acids and related molecules: 9, 7
- Histidine metabolism: 9, 13
- Aromatic Compound degradation: 8, 3
- Nucleotides and nucleic acids: 8, 4
- Folate Metabolism: 8, 6
- Pentose phosphate pathway: 8, 7
- Pyruvate metabolism: 7, 8
- Murein Biosynthesis: 7, 3
- Valine, leucine and isoleucine degradation: 7, 7
- Anaplerotic Reactions: 7, 8
- Aromatic Compounds Degradation, B Ketoadipate pathway: 6, 3
- 4 hydroxyphenylacetate catabolism: 6, 5
- Lipids: 6, 5
- Amino Acid Metabolism: 6, 6
- Alanine and Aspartate Metabolism: 6, 7
- Lysine metabolism: 6, 6
- Pyrimidine metabolism: 6, 5
- Central Metabolism: 6, 8
- NAD Metabolism: 5, 3
- PHAs Metabolism: 4, 1
- TCA cycle: 4, 5
- Methylglyoxal Metabolism: 4, 5
- Transport, Outer Membrane: 4, 0
- Energy Metabolism: 4, 6
- Carbohydrates and related molecules: 4, 3
- Galactose metabolism: 4, 1
- Fatty Acid Degradation: 3, 5
- Nucleotide Metabolism: 3, 3
- Purine metabolism: 3, 3
- Fatty acid activation: 3, 3
- Glutamate metabolism: 3, 3
- Glyoxylate and dicarboxylate metabolism: 3, 5
- Glycine, serine, alanine, and threonine metabolism: 3, 2
- Tyrosine metabolism: 2, 1
- Propanoate metabolism: 2, 2
- Nucleotides: 2, 2
- Tryptophan metabolism: 2, 3
- Sulfur metabolism: 2, 1
- Aromatic Compounds Degradation, Toluene Pathway: 2, 1
- Folate biosynthesis: 2, 2
- Riboflavin metabolism: 2, 1
- Fructose and mannose metabolism: 2, 2
- Nitrogen metabolism: 2, 2
- Glyoxylate Metabolism: 2, 1
- Mannitol Metabolism: 2, 1
- Biomass and maintenance functions: 2, 2
- Gluconeogenesis: 2, 2
- Respiration: 2, 1
- Benzoate degradation: 1, 1
- Urea cycle and metabolism of amino groups: 1, 0
- Aminosugars metabolism: 1, 0
- Pyruvate Met: 1, 1
- Thiamine metabolism: 1, 1
- IMP Biosynthesis: 1, 2
- Redox Metabolism: 1, 1
- Lysine biosynthesis: 1, 0
- UTP/CTP de novo Synthesis: 1, 1
- Fatty Acid Metabolism: 1, 0
- Wood Ljungadhl Pathway: 1, 1
- Phosphate and sulfur: 1, 0
- Membrane bioenergetics: 1, 1
- Respiratory chain: 1, 0
- Butanoate metabolism: 1, 0
- Citrate cycle (TCA cycle): 1, 1
- Starch and sucrose metabolism: 1, 1
- Polyprenyl Metabolism: 1, 1
- Photosynthesis: 1, 1
- Nicotinate and nicotinamide metabolism: 1, 1
- Other: 1, 0
- Glycine, serine and threonine metabolism: 1, 4
- Photorespiration/Glyoxylate Degredation: 1, 0
- Calvin cycle/Pentose phosphate pathway: 1, 1
- ATP-driven transport: 1, 3
- Carbon fixation: 1, 2
- Secondary transporters: 1, 1
- Alanine, aspartate and glutamate metabolism: 1, 1
- Oxidoreduction of electron transfer metabolites: 1, 1
- Cofactor and Prosthetic Group Metabolism: 1, 3
- Aminosugar metabolism: 1, 1
- UREA CYCLE: 1, 0

Biomass reaction Biomass reaction: 0.000215957 10-Formyltetrahydrofolate + 0.497466 L-Alanine + 0.000215957 S-Adenosyl-L-methionine + 0.286451 L-Arginine + 0.233442 L-Asparagine + 0.233442 L-Aspartate + 52.4155 ATP + 0.00504062 Calcium + 0.00504062 Chloride + 0.000557809 Coenzyme A + 9.68419e-05 Co2+ + 0.129292 CTP + 0.000686609 Cu2+ + 0.0886878 L-Cysteine + 0.0253397 DATP + 0.0261638 DCTP + 0.0261638 DGTP + 0.0253397 DTTP + 0.000215957 Flavin adenine dinucleotide oxidized + 0.00650293 Fe2+ + 0.00756142 Fe3+ + 0.254849 L-Glutamine + 0.254849 L-Glutamate + 0.59329 Glycine + 0.208303 GTP + 47.0666 H2O + 0.0917461 L-Histidine + 0.281354 L-Isoleucine + 0.189029 Potassium + 0.436303 L-Leucine + 0.332324 L-Lysine + 0.148832 L-Methionine + 0.00840103 Magnesium + 0.000215957 5,10-Methylenetetrahydrofolate + 0.000669178 Mn2+ + 9.68419e-05 Menaquinol 8 + 0.00177318 Nicotinamide adenine dinucleotide + 0.000432883 Nicotinamide adenine dinucleotide phosphate + 0.179414 L-Phenylalanine + 0.214074 L-Proline + 0.000215957 Pyridoxal 5'-phosphate + 0.000215957 Riboflavin + 0.208977 L-Serine + 0.004201 Sulfate + 0.000215957 5,6,7,8-Tetrahydrofolate + 0.000215957 Thiamine diphosphate + 0.245675 L-Threonine + 0.0550478 L-Tryptophan + 0.133541 L-Tyrosine + 0.0968419 Undecaprenyl-diphospho-N-acetylmuramoyl-(N-acetylglucosamine)-L-ala-D-glu-meso-2,6-diaminopimeloyl-D-ala-D-ala + 0.139553 UTP + 0.409798 L-Valine + 0.000330231 Zinc => 52.2462 ADP + 52.2462 H+ + 52.242 Phosphate + 0.749462 Diphosphate